One subsystem of EMBL GEMs Novosphingobium capsulatum NBRC 12533, a genome-scale metabolic model of Novosphingobium capsulatum NBRC 12533: 7 reactions and 5 genes.
The model file names no subsystems; reactions are grouped by the subsystem or pathway that their identifiers have in BiGG, VMH, KEGG or MetaCyc, so a group may be only a fragment of its pathway.

- 3-(4-Hydroxyphenyl)pyruvate + O2 → CO2 + Homogentisate in the cytosol. 4 Hydroxyphenylpyruvateoxygen oxidoreductase (EC 1.13.11.27), encoded by WP_054130364.1.
- O2 + Homogentisate → H+ + 4 Maleylacetoacetate in the cytosol. Homogentisateoxygen 1 2 oxidoreductase  decyclizing (EC 1.13.11.5), no gene assigned.
- 4 Maleylacetoacetate → 4 Fumarylacetoacetate in the cytosol. Maleylacetoacetate isomerase (EC 5.2.1.2), encoded by WP_062785979.1.
- H2O + 4 Fumarylacetoacetate → Acetoacetate + Fumarate + H+ in the cytosol. Fumarylacetoacetase (EC 3.7.1.2), encoded by WP_062785733.1.
- 5-Carboxymethyl-2-hydroxymuconate → 5-Carboxy-2-oxohept-3-enedioate in the cytosol. 5 carboxymethyl 2 hydroxymuconate delta isomerase (EC 5.3.3.10), no gene assigned.
- 2-Hydroxyhepta-2-4-dienedioate ⇌ 2-Oxohept-3-ene-1,7-dioate in the cytosol. 2-hydroxyhepta-2,4-diene-1,7-dioate isomerase, encoded by WP_062783420.1 or WP_062786229.1.
- H2O + 2-Oxohept-3-ene-1,7-dioate → 2,4-Dihydroxyhept-2-enedioate in the cytosol. 2-oxo-hept-3-ene-1,7-dioate hydratase (EC 4.2.1.-), no gene assigned.

Genes: WP_054130364.1, WP_062785733.1, WP_062783420.1, WP_062786229.1, WP_062785979.1

Subsystem: Tyrosine metabolism